Pathway: Citrate cycle (TCA cycle) - Rhodoluna lacicola
KEGG pathway rla00020
Organism: Rhodoluna lacicola (Prokaryotes > Bacteria > Actinomycetota > Rhodoluna)
The steps and any description are KEGG's general ones. This genome's genes are matched to them by orthology.
Class: Metabolism > Carbohydrate metabolism

[Citrate cycle (TCA cycle, Krebs cycle) (module M00009, complete in this genome)]
(1) Acetyl-CoA + Oxaloacetate <=> Citrate. Citrate + CoA <=> Acetyl-CoA + H2O + Oxaloacetate (R00351, EC 2.3.3.1). Catalysed by citrate synthase: Rhola_00009130.
(2) Citrate <=> Isocitrate. Citrate <=> cis-Aconitate + H2O (R01325, EC 4.2.1.3). Catalysed by aconitate hydratase A / 2-methylisocitrate dehydratase: Rhola_00006940. Then: Isocitrate <=> cis-Aconitate + H2O (R01900, EC 4.2.1.3). Catalysed by aconitate hydratase A / 2-methylisocitrate dehydratase: Rhola_00006940. Alternatively: Citrate <=> Isocitrate (R01324, EC 4.2.1.3). Catalysed by aconitate hydratase A / 2-methylisocitrate dehydratase: Rhola_00006940.
(3) Isocitrate => 2-Oxoglutarate. Isocitrate + NADP+ <=> Oxalosuccinate + NADPH + H+ (R01899, EC 1.1.1.42). Catalysed by isocitrate dehydrogenase: Rhola_00011790. Then: Oxalosuccinate <=> 2-Oxoglutarate + CO2 (R00268, EC 1.1.1.42). Catalysed by isocitrate dehydrogenase: Rhola_00011790. Alternatively: Isocitrate + NADP+ <=> 2-Oxoglutarate + CO2 + NADPH + H+ (R00267, EC 1.1.1.42). Catalysed by isocitrate dehydrogenase: Rhola_00011790.
(4) 2-Oxoglutarate + Enzyme N6-(lipoyl)lysine => [Dihydrolipoyllysine-residue succinyltransferase] S-succinyldihydrolipoyllysine. 2-Oxoglutarate + Thiamin diphosphate <=> 3-Carboxy-1-hydroxypropyl-ThPP + CO2 (R00621, EC 1.2.4.2). Catalysed by multifunctional 2-oxoglutarate metabolism enzyme: Rhola_00009530. Then: 3-Carboxy-1-hydroxypropyl-ThPP + Enzyme N6-(lipoyl)lysine <=> [Dihydrolipoyllysine-residue succinyltransferase] S-succinyldihydrolipoyllysine + Thiamin diphosphate (R03316, EC 1.2.4.2). Catalysed by multifunctional 2-oxoglutarate metabolism enzyme: Rhola_00009530. Alternatively: 2-Oxoglutarate + Enzyme N6-(lipoyl)lysine <=> [Dihydrolipoyllysine-residue succinyltransferase] S-succinyldihydrolipoyllysine + CO2 (R01700, EC 1.2.4.2). Catalysed by multifunctional 2-oxoglutarate metabolism enzyme: Rhola_00009530.
(5) [Dihydrolipoyllysine-residue succinyltransferase] S-succinyldihydrolipoyllysine <=> Succinyl-CoA + Enzyme N6-(dihydrolipoyl)lysine. Succinyl-CoA + Enzyme N6-(dihydrolipoyl)lysine <=> CoA + [Dihydrolipoyllysine-residue succinyltransferase] S-succinyldihydrolipoyllysine (R02570, EC 2.3.1.61). Catalysed by multifunctional 2-oxoglutarate metabolism enzyme: Rhola_00009530.
(6) Enzyme N6-(dihydrolipoyl)lysine <=> Enzyme N6-(lipoyl)lysine. Enzyme N6-(dihydrolipoyl)lysine + NAD+ <=> Enzyme N6-(lipoyl)lysine + NADH + H+ (R07618, EC 1.8.1.4). Catalysed by dihydrolipoyl dehydrogenase: Rhola_00006760.
(7) Succinyl-CoA <=> Succinate. ATP + Succinate + CoA <=> ADP + Orthophosphate + Succinyl-CoA (R00405, EC 6.2.1.5). Catalysed by succinyl-CoA synthetase alpha subunit: Rhola_00011830; succinyl-CoA synthetase beta subunit: Rhola_00011840.
(8) Succinate <=> Fumarate. Quinone + Succinate <=> Hydroquinone + Fumarate (R02164, EC 1.3.5.1). Catalysed by succinate dehydrogenase flavoprotein subunit: Rhola_00011550; succinate dehydrogenase iron-sulfur subunit: Rhola_00011560; succinate dehydrogenase cytochrome b subunit: Rhola_00011530; succinate dehydrogenase membrane anchor subunit: Rhola_00011540.
(9) Fumarate <=> (S)-Malate. (S)-Malate <=> Fumarate + H2O (R01082, EC 4.2.1.2). Catalysed by fumarate hydratase, class II: Rhola_00009900.
(10) (S)-Malate => Oxaloacetate. (S)-Malate + Quinone <=> Oxaloacetate + Hydroquinone (R00361, EC 1.1.5.4). Catalysed by malate dehydrogenase (quinone): Rhola_00007070.

[Pyruvate oxidation, pyruvate => acetyl-CoA (module M00307, complete in this genome)]
(1) Pyruvate + Thiamin diphosphate => 2-(alpha-Hydroxyethyl)thiamine diphosphate. Pyruvate + Thiamin diphosphate <=> 2-(alpha-Hydroxyethyl)thiamine diphosphate + CO2 (R00014, EC 1.2.4.1). Catalysed by pyruvate dehydrogenase E1 component: Rhola_00006530.
(2) 2-(alpha-Hydroxyethyl)thiamine diphosphate + Enzyme N6-(lipoyl)lysine <=> [Dihydrolipoyllysine-residue acetyltransferase] S-acetyldihydrolipoyllysine + Thiamin diphosphate (R03270, EC 1.2.4.1). Catalysed by pyruvate dehydrogenase E1 component: Rhola_00006530.
(3) [Dihydrolipoyllysine-residue acetyltransferase] S-acetyldihydrolipoyllysine <=> Acetyl-CoA + Enzyme N6-(dihydrolipoyl)lysine. Acetyl-CoA + Enzyme N6-(dihydrolipoyl)lysine <=> CoA + [Dihydrolipoyllysine-residue acetyltransferase] S-acetyldihydrolipoyllysine (R02569, EC 2.3.1.12). Catalysed by pyruvate dehydrogenase E2 component (dihydrolipoyllysine-residue acetyltransferase): Rhola_00006750.
* Alternative to steps 1-3: Pyruvate => Acetyl-CoA. Pyruvate + CoA + NAD+ <=> Acetyl-CoA + CO2 + NADH + H+ (R00209, EC 1.2.1.104). Catalysed by pyruvate dehydrogenase E1 component: Rhola_00006530; dihydrolipoyl dehydrogenase: Rhola_00006760; pyruvate dehydrogenase E2 component (dihydrolipoyllysine-residue acetyltransferase): Rhola_00006750.
(4) Enzyme N6-(dihydrolipoyl)lysine <=> Enzyme N6-(lipoyl)lysine. Reaction R07618 (Rhola_00006760), as in step 6 of module M00009.

[Further reactions]
* Oxaloacetate => Phosphoenolpyruvate. GTP + Oxaloacetate <=> GDP + Phosphoenolpyruvate + CO2 (R00431, EC 4.1.1.32). Catalysed by phosphoenolpyruvate carboxykinase (GTP): Rhola_00001340.
* Oxaloacetate => Phosphoenolpyruvate. ITP + Oxaloacetate <=> IDP + Phosphoenolpyruvate + CO2 (R00726, EC 4.1.1.32). Catalysed by phosphoenolpyruvate carboxykinase (GTP): Rhola_00001340.
* Pyruvate => Oxaloacetate. ATP + Pyruvate + HCO3- <=> ADP + Orthophosphate + Oxaloacetate (R00344, EC 6.4.1.1). Catalysed by pyruvate carboxylase: Rhola_00008800.

[Modules complete in this genome]
* Citrate cycle, first carbon oxidation, oxaloacetate => 2-oxoglutarate (M00010)
* Citrate cycle, second carbon oxidation, 2-oxoglutarate => oxaloacetate (M00011)
* Gluconeogenesis, oxaloacetate => fructose-6P (M00003)
* Citrate cycle (TCA cycle, Krebs cycle) (M00009)
* Pyruvate oxidation, pyruvate => acetyl-CoA (M00307)
